Organism: Penicilliopsis zonata CBS 506.65. Proteins placed by automatic annotation (unreviewed entries).

Sub-pathway: GMP from XMP (L-Gln route)
Step 1 of 1: GMP synthase (glutamine-hydrolyzing) (EC 6.3.5.2). Genes: ASPZODRAFT_134889 (A0A1L9SC72)
  XMP + L-glutamine + ATP + H2O = GMP + L-glutamate + AMP + diphosphate + 2 H(+) [RHEA:11680]

Pathway: GMP biosynthesis (purine metabolism) in Penicilliopsis zonata CBS 506.65.
